# Folate biosynthesis - Fragaria vesca (woodland strawberry)
KEGG pathway fve00790
Organism: Fragaria vesca (woodland strawberry) (Eukaryotes > Plants > Eudicots > Rose family)
Derived from the reference map by orthology, which does not show that the pathway is active here.
Class: Metabolism > Metabolism of cofactors and vitamins

[Tetrahydrofolate biosynthesis, GTP => THF (module M00126, complete in this genome)]
Step 1: GTP => Formamidopyrimidine nucleoside triphosphate. GTP + H2O <=> Formamidopyrimidine nucleoside triphosphate (R00428, EC 3.5.4.16). Catalysed by GTP cyclohydrolase IA: 101307844.
Step 2: Formamidopyrimidine nucleoside triphosphate => 2,5-Diaminopyrimidine nucleoside triphosphate. Formamidopyrimidine nucleoside triphosphate + H2O <=> 2,5-Diaminopyrimidine nucleoside triphosphate + Formate (R05046, EC 3.5.4.16). Catalysed by GTP cyclohydrolase IA: 101307844.
Step 3: 2,5-Diaminopyrimidine nucleoside triphosphate <=> 2,5-Diamino-6-(5'-triphosphoryl-3',4'-trihydroxy-2'-oxopentyl)-amino-4-oxopyrimidine (R05048, EC 3.5.4.16). Catalysed by GTP cyclohydrolase IA: 101307844.
Step 4: 2,5-Diamino-6-(5'-triphosphoryl-3',4'-trihydroxy-2'-oxopentyl)-amino-4-oxopyrimidine => 7,8-Dihydroneopterin 3'-triphosphate. 7,8-Dihydroneopterin 3'-triphosphate + H2O <=> 2,5-Diamino-6-(5'-triphosphoryl-3',4'-trihydroxy-2'-oxopentyl)-amino-4-oxopyrimidine (R04639, EC 3.5.4.16). Catalysed by GTP cyclohydrolase IA: 101307844.
Step 5: 7,8-Dihydroneopterin 3'-triphosphate => Dihydroneopterin phosphate. Reaction R04638. No gene is listed for this step.
Step 6: Dihydroneopterin phosphate => 7,8-Dihydroneopterin. Reaction R04621. No gene is listed for this step.
- Alternative to steps 5-6: 7,8-Dihydroneopterin 3'-triphosphate => 7,8-Dihydroneopterin. 7,8-Dihydroneopterin 3'-triphosphate + 3 H2O <=> 7,8-Dihydroneopterin + 3 Orthophosphate (R04620, EC 3.1.3.1). Catalysed by alkaline phosphatase D: 101305076.
Step 7: 7,8-Dihydroneopterin => 6-(Hydroxymethyl)-7,8-dihydropterin. 7,8-Dihydroneopterin <=> Glycolaldehyde + 6-(Hydroxymethyl)-7,8-dihydropterin (R03504, EC 4.1.2.25). Catalysed by 7,8-dihydroneopterin aldolase/epimerase/oxygenase: 101311108.
Step 8: 6-(Hydroxymethyl)-7,8-dihydropterin => 6-Hydroxymethyl-7,8-dihydropterin diphosphate. ATP + 6-(Hydroxymethyl)-7,8-dihydropterin <=> AMP + 6-Hydroxymethyl-7,8-dihydropterin diphosphate (R03503, EC 2.7.6.3). Catalysed by 2-amino-4-hydroxy-6-hydroxymethyldihydropteridine diphosphokinase / dihydropteroate synthase: 101295774.
Step 9: From the product of step 7: 6-(Hydroxymethyl)-7,8-dihydropterin => Dihydropteroate. 6-(Hydroxymethyl)-7,8-dihydropterin + 4-Aminobenzoate <=> Dihydropteroate + H2O (R03066, EC 2.5.1.15). Catalysed by 2-amino-4-hydroxy-6-hydroxymethyldihydropteridine diphosphokinase / dihydropteroate synthase: 101295774.
Step 10: From the product of step 8: 6-Hydroxymethyl-7,8-dihydropterin diphosphate => Dihydropteroate. 6-Hydroxymethyl-7,8-dihydropterin diphosphate + 4-Aminobenzoate <=> Diphosphate + Dihydropteroate (R03067, EC 2.5.1.15). Catalysed by 2-amino-4-hydroxy-6-hydroxymethyldihydropteridine diphosphokinase / dihydropteroate synthase: 101295774.
Step 11: Dihydropteroate => Dihydrofolate. ATP + Dihydropteroate + L-Glutamate <=> ADP + Orthophosphate + Dihydrofolate (R02237, EC 6.3.2.12, 6.3.2.17). Catalysed by folylpolyglutamate synthase: 101308711, 101300744; dihydrofolate synthase: 101295861.
Step 12: Dihydrofolate <=> Tetrahydrofolate. Tetrahydrofolate + NAD+ <=> Dihydrofolate + NADH + H+ (R00936, EC 1.5.1.3). Catalysed by dihydrofolate reductase / thymidylate synthase: 101310472. Alternatively: Tetrahydrofolate + NADP+ <=> Dihydrofolate + NADPH + H+ (R00939, EC 1.5.1.3). Catalysed by dihydrofolate reductase / thymidylate synthase: 101310472.

[Molybdenum cofactor biosynthesis, GTP => molybdenum cofactor (module M00880, complete in this genome)]
Step 1: GTP => (8S)-3',8-Cyclo-7,8-dihydroguanosine 5'-triphosphate. GTP + S-Adenosyl-L-methionine + Reduced acceptor <=> (8S)-3',8-Cyclo-7,8-dihydroguanosine 5'-triphosphate + 5'-Deoxyadenosine + L-Methionine + Acceptor (R09394, EC 4.1.99.22). Catalysed by GTP 3',8-cyclase: 101301532.
Step 2: (8S)-3',8-Cyclo-7,8-dihydroguanosine 5'-triphosphate => Precursor Z. (8S)-3',8-Cyclo-7,8-dihydroguanosine 5'-triphosphate + H2O <=> Precursor Z + Diphosphate (R11372, EC 4.6.1.17). Catalysed by cyclic pyranopterin monophosphate synthase: 101311125.
Step 3: Precursor Z => Molybdopterin. Precursor Z + 2 Thiocarboxy-[sulfur-carrier protein] <=> Molybdopterin + 2 Sulfur-carrier protein (R09395, EC 2.8.1.12). Catalysed by molybdopterin synthase catalytic subunit: 101307434.
Step 4: Molybdopterin => Adenylated molybdopterin. ATP + Molybdopterin <=> Diphosphate + Adenylated molybdopterin (R09726, EC 2.7.7.75). Catalysed by gephyrin: 101310284.
Step 5: Adenylated molybdopterin => Molybdoenzyme molybdenum cofactor. Adenylated molybdopterin + Molybdate <=> Molybdoenzyme molybdenum cofactor + AMP + H2O (R09735, EC 2.10.1.1). Catalysed by gephyrin: 101310284.

[Further reactions]
- GTP => 2,5-Diamino-6-(5-phospho-D-ribosylamino)pyrimidin-4(3H)-one. GTP + 4 H2O <=> Formate + 2,5-Diamino-6-(5-phospho-D-ribosylamino)pyrimidin-4(3H)-one + 2 Orthophosphate (R00425, EC 3.5.4.25). Catalysed by 3,4-dihydroxy 2-butanone 4-phosphate synthase / GTP cyclohydrolase II: 101309087, 101302441.
- 7,8-Dihydroneopterin => 7,8-Dihydroxanthopterin. 7,8-Dihydroneopterin + Oxygen <=> 7,8-Dihydroxanthopterin + Formate + Glycolaldehyde (R11037, EC 1.13.11.81). Catalysed by 7,8-dihydroneopterin aldolase/epimerase/oxygenase: 101311108.
- 7,8-Dihydroneopterin <=> 7,8-Dihydromonapterin (R11073, EC 5.1.99.8). Catalysed by 7,8-dihydroneopterin aldolase/epimerase/oxygenase: 101311108.
- Dihydrofolate <=> Folate. Dihydrofolate + NAD+ <=> Folate + NADH + H+ (R02235, EC 1.5.1.3). Catalysed by dihydrofolate reductase / thymidylate synthase: 101310472.
- Folate => Tetrahydrofolate. Tetrahydrofolate + 2 NAD+ <=> Folate + 2 NADH + 2 H+ (R00937, EC 1.5.1.3). Catalysed by dihydrofolate reductase / thymidylate synthase: 101310472.
- Tetrahydrofolate <=> THF-L-glutamate. ATP + Tetrahydrofolate + L-Glutamate <=> ADP + Orthophosphate + THF-L-glutamate (R00942, EC 6.3.2.17). Catalysed by folylpolyglutamate synthase: 101308711, 101300744.
- Folate => Tetrahydrofolate. Tetrahydrofolate + 2 NADP+ <=> Folate + 2 NADPH + 2 H+ (R00940, EC 1.5.1.3). Catalysed by dihydrofolate reductase / thymidylate synthase: 101310472.
- Dihydrofolate <=> Folate. Dihydrofolate + NADP+ <=> Folate + NADPH + H+ (R02236, EC 1.5.1.3). Catalysed by dihydrofolate reductase / thymidylate synthase: 101310472.
- 6-Pyruvoyltetrahydropterin => 6-Lactoyl-5,6,7,8-tetrahydropterin. 6-Lactoyl-5,6,7,8-tetrahydropterin + NADP+ <=> 6-Pyruvoyltetrahydropterin + NADPH + H+ (R04285, EC 1.1.1.184). Catalysed by carbonyl reductase 1: 101306684, 101295293, 105351700.
- 4a-Hydroxytetrahydrobiopterin => Dihydrobiopterin. 4a-Hydroxytetrahydrobiopterin <=> Dihydrobiopterin + H2O (R04734, EC 4.2.1.96). Catalysed by 4a-hydroxytetrahydrobiopterin dehydratase: 101302052, 101312487.
- Sepiapterin => 7,8-Dihydrobiopterin. 7,8-Dihydrobiopterin + NADP+ <=> Sepiapterin + NADPH + H+ (R02975, EC 1.1.1.184). Catalysed by carbonyl reductase 1: 101306684, 101295293, 105351700.
- Molybdoenzyme molybdenum cofactor => Thio-molybdenum cofactor. Molybdoenzyme molybdenum cofactor + L-Cysteine + Reduced acceptor + H+ <=> Thio-molybdenum cofactor + L-Alanine + H2O + Acceptor (R11583, EC 2.8.1.9). Catalysed by molybdenum cofactor sulfurtransferase: 101310007.
- Chorismate => 4-Amino-4-deoxychorismate. Chorismate + L-Glutamine <=> 4-Amino-4-deoxychorismate + L-Glutamate (R01716, EC 2.6.1.85). Catalysed by para-aminobenzoate synthetase: 101299623.
- 4-Amino-4-deoxychorismate => 4-Aminobenzoate. 4-Amino-4-deoxychorismate <=> 4-Aminobenzoate + Pyruvate (R05553, EC 4.1.3.38). Catalysed by 4-amino-4-deoxychorismate lyase: 101307852, 101294994.
- THF-polyglutamate <=> THF-polyglutamate. ATP + THF-polyglutamate(n) + L-Glutamate <=> ADP + Orthophosphate + THF-polyglutamate(n+1) (R04241, EC 6.3.2.17). Catalysed by folylpolyglutamate synthase: 101308711, 101300744.
- THF-polyglutamate => Tetrahydrofolate. THF-polyglutamate + (n-1) H2O <=> Tetrahydrofolate + (n-1) L-Glutamate (R04242, EC 3.4.19.9). Catalysed by gamma-glutamyl hydrolase: 101290933.

[Compounds on the reference map, across all species]
GTP; Tetrahydrofolate; 5-Phospho-alpha-D-ribose 1-diphosphate; 4-Hydroxybenzoate; Chorismate; Glycolaldehyde; Dihydrobiopterin; Tetrahydrobiopterin; Dihydrofolate; Folate; 4-Aminobenzoate; Sepiapterin; Dihydropteroate; 5,6,7,8-Tetrahydromethanopterin; 6-(Hydroxymethyl)-7,8-dihydropterin; 2,5-Diamino-6-(5-phospho-D-ribosylamino)pyrimidin-4(3H)-one; Pyrimidodiazepine; 7,8-Dihydrobiopterin; THF-polyglutamate; 6-Pyruvoyltetrahydropterin; 6-Lactoyl-5,6,7,8-tetrahydropterin; 6-Hydroxymethyl-7,8-dihydropterin diphosphate; 7,8-Dihydroneopterin; 7,8-Dihydroneopterin 3'-triphosphate; Formamidopyrimidine nucleoside triphosphate; 2,5-Diaminopyrimidine nucleoside triphosphate; Molybdopterin; Dihydroneopterin phosphate; Neopterin; 7,8-Dihydromethanopterin; 2,5-Diamino-6-(5'-triphosphoryl-3',4'-trihydroxy-2'-oxopentyl)-amino-4-oxopyrimidine; Biopterin; THF-L-glutamate; 4-Amino-4-deoxychorismate; 4a-Hydroxytetrahydrobiopterin; 7-Cyano-7-carbaguanine; 7-Aminomethyl-7-carbaguanine; Molybdoenzyme molybdenum cofactor; Precursor Z; Tetrahydrosarcinapterin; Adenylated molybdopterin; Guanylyl molybdenum cofactor; 6-Carboxy-5,6,7,8-tetrahydropterin; 7-Carboxy-7-carbaguanine; L-threo-Tetrahydrobiopterin; 4-(beta-D-Ribofuranosyl)aniline 5'-phosphate; N-[(7,8-Dihydropterin-6-yl)methyl]-4-(beta-D-ribofuranosyl)aniline 5'-phosphate; 7,8-Dihydroneopterin 2'-phosphate; 7,8-Dihydroneopterin 2',3'-cyclic phosphate; 5,6,7,8-Tetrahydromonapterin; 7,8-Dihydromonapterin; 7,8-Dihydroxanthopterin; 7,8-Dihydromonapterin 3'-triphosphate; 4-(beta-D-Ribofuranosyl)phenol 5'-phosphate; (8S)-3',8-Cyclo-7,8-dihydroguanosine 5'-triphosphate; Cytidylyl molybdenum cofactor; Thio-molybdenum cofactor; 6-(1'-Hydroxy-2'-oxopropyl)-tetrahydropterin

[Modules complete in this genome]
- Tetrahydrofolate biosynthesis, GTP => THF (M00126)
- Molybdenum cofactor biosynthesis, GTP => molybdenum cofactor (M00880)

[Related pathways]
- Purine metabolism; Phenylalanine, tyrosine and tryptophan biosynthesis; One carbon pool by folate
